Organism: Tarenaya hassleriana
Source: MapMan bin assignment (PLAZA 5.0)

Genes assigned to this bin (1):
- THA.LOC104799927

MapMan bin: Amino acid metabolism > biosynthesis > aspartate family > aspartate-derived amino acids > methionine > salvage pathway > trifunctional methylthioribulose-1-phosphate dehydratase/enolase/phosphatase (DEP)
Identifier: 4.1.2.2.6.4.4
Parent bin: Amino acid metabolism > biosynthesis > aspartate family > aspartate-derived amino acids > methionine > salvage pathway
